# Chromatin organisation > post-translational histone modification > histone lysine methylation > JmjC group histone demethylase activities > histone demethylase (PKDM11)

Organism: Prasinoderma coloniale
Source: MapMan bin assignment (PLAZA 5.0)

Genes assigned to this bin (1):
- PRCOL_00001780

Identifier: 12.3.3.8.7
Parent bin: Chromatin organisation > post-translational histone modification > histone lysine methylation > JmjC group histone demethylase activities
